AGORA2 Roseburia hominis ERR1022292: Unassigned
Organism: Roseburia hominis ERR1022292
4 reactions and 7 genes.

1. Oxaloacetate Decarboxylase (OAADC), EC 1.1.1.38, 1.1.1.40, 4.1.1.-, 4.1.1.3
   H+ + Oxaloacetate => CO2 + Pyruvate  (cytosol)
   Genes: (ERR1022292.contigs.RAST.CDS.5794 or ERR1022292.contigs.RAST.CDS.5792) or ERR1022292.contigs.RAST.CDS.5793

2. ATP:(R)-Glycerate 3-Phosphotransferase Ec:2.7.1.31 (r0339)
   ATP + D-glycerate => 3-Phospho-D-glycerate + ADP + H+  (cytosol)
   Genes: ERR1022292.contigs.RAST.CDS.2977 or ERR1022292.contigs.RAST.CDS.1894 or ERR1022292.contigs.RAST.CDS.165

3. Isocitrate:NADP+ Oxidoreductase (Decarboxylating) Ec:1.1.1.42 (r0422)
   Isocitrate + NADP+ <=> oxalatosuccinate(3-) + H+ + NADPH  (cytosol)
   Genes: ERR1022292.contigs.RAST.CDS.5188

4. Oxalosuccinate:NADP+ Oxidoreductase (Decarboxylating) Ec:1.1.1.42 (r0082)
   oxalatosuccinate(3-) + H+ => 2-Oxoglutarate + CO2  (cytosol)
   Genes: ERR1022292.contigs.RAST.CDS.5188

Genes: ERR1022292.contigs.RAST.CDS.5794, ERR1022292.contigs.RAST.CDS.5792, ERR1022292.contigs.RAST.CDS.5793, ERR1022292.contigs.RAST.CDS.5188, ERR1022292.contigs.RAST.CDS.2977, ERR1022292.contigs.RAST.CDS.1894, ERR1022292.contigs.RAST.CDS.165